A KEGG organism pathway
Organism: Candidatus Kinetoplastidibacterium desouzai (Prokaryotes > Bacteria > Betaproteobacteria > Kinetoplastidibacterium)
Genes are placed on KEGG's reference pathway by orthology. The organism may not use every step.

[Genes]
* CDSE_0004: putative (di)nucleoside polyphosphate hydrolase [K08311; EC 3.6.1.-]
* CDSE_0751: ribonuclease E [K08300; EC 3.1.26.12]
* CDSE_0718: enolase [K01689; EC 4.2.1.11]
* CDSE_0799: polyribonucleotide nucleotidyltransferase [K00962; EC 2.7.7.8]
* CDSE_0833: ATP-dependent RNA helicase RhlE [K11927; EC 5.6.2.7]
* CDSE_0615: ribonuclease R [K12573; EC 3.1.13.1]
* CDSE_0670: transcription termination factor Rho [K03628]
* CDSE_0820: molecular chaperone DnaK [K04043]
* CDSE_0322: chaperonin GroEL [K04077; EC 5.6.1.7]
* CDSE_0651: host factor-I protein [K03666]
* CDSE_0375: polyphosphate kinase [K00937; EC 2.7.4.1]
* CDSE_0864: poly(A) polymerase [K00970; EC 2.7.7.19]

The pathway described above: RNA degradation - Candidatus Kinetoplastidibacterium desouzai
KEGG pathway kde03018
Class: Genetic Information Processing > Folding, sorting and degradation
